Organism: Homo sapiens
Evidence: text mining, prediction, high-throughput screens or automatic expansion of pathway diagrams; not curated as such by hand

Text-mined or predicted regulation:
Transcription factors without a cited paper, each regulates transcription of [this gene product]: AR, RARA [RegNetwork, TRED, DoRothEA confidence D]; ARID3A, ATF2, BATF, BCL11A, BCL6, BHLHE40, CREM, EBF1, ELF1, MAF, MEF2A, MEF2C, MYB, NFKB1, POU2F2, RELA, RELB, RXRA, SATB1, STAT5B, ZBED1, ZNF207, ZNF263 [ReMap, DoRothEA confidence D]; CEBPA, EGR1, ESR1, FOXA1, HIF1A, MITF, SOX2, STAT1, TFAP2C [PAZAR, DoRothEA confidence D]; CTCF [HOCOMOCO, JASPAR, PAZAR, DoRothEA confidence C]; ETS1 [JASPAR, PAZAR, DoRothEA confidence C]; GATA3 [ARACNe-GTEx, PAZAR, DoRothEA confidence D]; NFKB2 [HOCOMOCO, ReMap, DoRothEA confidence C]; PAX5, TBX21 [ARACNe-GTEx, ReMap, DoRothEA confidence C]; RUNX3 [ARACNe-GTEx, HOCOMOCO, ReMap, DoRothEA confidence B]; SRF [ENCODE-proximal, ReMap, DoRothEA confidence D]; TCF4 [ENCODE-proximal]; [this gene product], ZEB1 [JASPAR, ReMap, DoRothEA confidence C]

Target: TCF7
Identifier: P36402
Protein name: Transcription factor 7